Organism: Zea mays CML52
Source: MaizeGDB_E2P2_CML52 E2P2 pathway table (computationally predicted pathway/genome database)

Reaction steps:
1. 3,8-divinyl chlorophyllide a + NADPH + H+ => chlorophyllide a + NADP+ (EC 1.3.1.75)
   enzyme: 3,8-divinyl protochlorophyllide a 8-vinyl-reductase (NADPH), encoded by Zm00019ab016940, Zm00019ab216880
2. H+ + chlorophyllide a + geranylgeranyl diphosphate => geranylgeranyl chlorophyll a + diphosphate (EC 2.5.1.62)
   enzyme: chlorophyll synthase, encoded by Zm00019ab274370
3. geranylgeranyl chlorophyll a + NADPH + H+ => dihydrogeranylgeranyl chlorophyll a + NADP+ (EC 1.3.1)
   no enzyme is linked to this step in the database
4. dihydrogeranylgeranyl chlorophyll a + NADPH + H+ => tetrahydrogeranylgeranyl chlorophyll a + NADP+ (EC 1.3.1)
   no enzyme is linked to this step in the database
5. tetrahydrogeranylgeranyl chlorophyll a + NADPH + H+ => chlorophyll a + NADP+ (EC 1.3.1)
   no enzyme is linked to this step in the database

Genes (3): Zm00019ab016940, Zm00019ab216880, Zm00019ab274370

The pathway described above is: chlorophyll a biosynthesis II

Identifier: PWY-5064
Pathway class: Chlorophyll a Biosynthesis
Linked pathways: geranylgeranyl diphosphate -> geranylgeranyl diphosphate biosynthesis
Evidence in the reference record: computational

Summary (from the reference record of this pathway):
General Information: Chlorophyll a (Chla) and chlorophyll b (Chlb) are the light harvesting pigments that function to capture photons and transfer them to the reaction centers. Chla and Chlb share the same structure except for the side chain at C-7 which is a methyl group in Chla and a formyl group in Chlb. This pathway describes the biosynthesis of Chla biosynthesis via the esterification of chlorophyllide a with geranylgeranyl diphosphate diphosphate. This esterification step is followed by several steps of reduction leading to the formation of chlorophyll a [PMID 9492312].
